Pyruvate metabolism in Pustulibacterium marinum CGMCC 1 12333
Subsystem of EMBL GEMs Pustulibacterium marinum CGMCC 1 12333, a genome-scale metabolic model of Pustulibacterium marinum CGMCC 1 12333. It holds 6 reactions and 5 genes.
The model file names no subsystems; reactions are grouped by the subsystem or pathway that their identifiers have in BiGG, VMH, KEGG or MetaCyc, so a group may be only a fragment of its pathway.

- Acetate + ATP <-> Acetyl phosphate + ADP in the cytosol. Acetate kinase (EC 2.7.2.15), encoded by WP_093023933.1.
- Acetyl-CoA + Phosphate <-> Acetyl phosphate + CoA in the cytosol. Phosphotransacetylase (EC 2.3.1.8), encoded by WP_093023931.1.
- Acetate + ATP + CoA -> Acetyl-CoA + AMP + Diphosphate in the cytosol. Acetyl-CoA synthetase (EC 6.2.1.1), encoded by WP_093026100.1.
- Acetate + Succinyl-CoA <-> Acetyl-CoA + Succinate in the cytosol. Succinyl-CoA:acetate CoA transferase (EC 2.8.3.18), encoded by WP_093026355.1.
- Acetol + H+ + NADPH -> (S)-Propane-1,2-diol + NADP+ in the cytosol. Aldose reductase (acetol), no gene assigned.
- FAD + L-Malate -> FADH2 + Oxaloacetate in the cytosol. (S)-Malate:(acceptor) oxidoreductase (EC 1.1.5.4), encoded by WP_093021352.1.